N(7)-methylguanine-tRNA biosynthesis in Erwinia piriflorinigrans CFBP 5888

Class: tRNA modification. Proteins placed by automatic annotation (unreviewed entries).

Member: tRNA (guanine(46)-N(7))-methyltransferase (EC 2.1.1.33). Genes: yggH (EPIR_0663, V5Z4Z8)
  guanosine(46) in tRNA + S-adenosyl-L-methionine = N(7)-methylguanosine(46) in tRNA + S-adenosyl-L-homocysteine [RHEA:42708]
